Vitamin B12 metabolism in Curvibacter gracilis ATCC BAA 807
Subsystem of AGORA2 Curvibacter gracilis ATCC BAA 807, a genome-scale metabolic model of Curvibacter gracilis ATCC BAA 807, version 2.01. It holds 24 reactions and 16 genes.

1. Cobinamide adenyltransferase (CBIAT), EC 2.5.1.17
   ATP + Cobinamide + H+ <-> Adenosyl cobinamide + triphosphate(5-)  (cytosol)
   Genes: L880_RS0118520

2. Adenosyl cobinamide kinase (ADOCBIK), EC 2.7.1.156
   Adenosyl cobinamide + ATP -> Adenosyl cobinamide phosphate + ADP + H+  (cytosol)
   Genes: L880_RS0118500

3. Adenosyl cobinamide phosphate guanyltransferase (ACBIPGT), EC 2.7.1.156
   Adenosyl cobinamide phosphate + GTP + H+ -> Adenosine-GDP-cobinamide + Diphosphate  (cytosol)
   Genes: L880_RS0118500

4. Adenosylcobalamin 5-phosphate synthase (ADOCBLS), EC 3.1.3.73
   Adenosine-GDP-cobinamide + N1-(alpha-D-ribosyl)-5,6-dimethylbenzimidazole -> Adenosylcobalamin + GMP + H+  (cytosol)
   Genes: L880_RS0128320

5. Adenosyl cobinamide kinase (GTP) (ADOCBIK2), EC 2.7.1.156
   Adenosyl cobinamide + GTP -> Adenosyl cobinamide phosphate + GDP + H+  (cytosol)
   Genes: L880_RS0118500

6. precorrin-8X methylmutase (CPC8MM), EC 5.4.1.2
   cobalt-precorrin 8 <-> Cobyrinate  (cytosol)
   Genes: L880_RS0120865

7. Oxygen Independent coproporphyrinogen-III oxidase (CPPPGO2), EC 1.3.99.22
   2 S-Adenosyl-L-methionine + Coproporphyrinogen III -> 2 CO2 + 2 5-Deoxyadenosine + 2 L-methionine + Protoporphyrinogen IX  (cytosol)
   Genes: L880_RS0118455

8. cob(II)yrinic acid a,c-diamide reductase (CYRDAR), EC 1.16.8.1
   2 Cob(II)yrinate a,c diamide + NADH -> 2 Cob(I)yrinate a,c diamide + H+ + NAD+  (cytosol)
   Genes: L880_RS0118525

9. cob(I)yrinic acid a,c-diamide adenosyltransferase (CYRDAAT), EC 2.5.1.17
   ATP + Cob(I)yrinate a,c diamide + H+ -> Adenosyl cobyrinate diamide + triphosphate(5-)  (cytosol)
   Genes: L880_RS0118520

10. adenosylcobyric acid synthase (glutamine-hydrolysing) (ADCYRS), EC 6.3.5.10
   Adenosyl cobyrinate diamide + 4 ATP + 4 L-glutamine + 4 H2O -> adenosyl-cobyric acid + 4 ADP + 4 L-glutamate + 4 H+ + 4 phosphate  (cytosol)
   Genes: L880_RS0118540

11. adenosylcobinamide-phosphate synthase (ADCPS1), EC 6.3.1.10
   adenosyl-cobyric acid + 1-Aminopropan-2-ol + ATP -> Adenosyl cobinamide + ADP + H+ + phosphate  (cytosol)
   Genes: L880_RS32850

12. adenosylcobinamide-phosphate synthase (ADCPS2), EC 6.3.1.10
   adenosyl-cobyric acid + D-1-Aminopropan-2-ol O-phosphate + ATP -> Adenosyl cobinamide phosphate + ADP + H+ + phosphate  (cytosol)
   Genes: L880_RS32850

13. precorrin-3B C17-methyltransferase (PC17M), EC 2.1.1.131
   S-Adenosyl-L-methionine + Precorrin 3B -> S-Adenosyl-L-homocysteine + 3 H+ + Precorrin 4  (cytosol)
   Genes: L880_RS33030

14. S adenosyl L methionine precorrin 1 C methyltransferase (P1CM)
   S-Adenosyl-L-methionine + Precorrin 1 <-> S-Adenosyl-L-homocysteine + dihydrosirohydrochlorin  (cytosol)
   Genes: L880_RS0120200

15. S adenosyl L methionine uroporphyrinogen III C methyltransferase (UPP3MT3)
   S-Adenosyl-L-methionine + Uroporphyrinogen III <-> S-Adenosyl-L-homocysteine + H+ + Precorrin 1  (cytosol)
   Genes: L880_RS0120200

16. precorrin-2 C20-methyltransferase (PC20M), EC 2.1.1.130
   S-Adenosyl-L-methionine + dihydrosirohydrochlorin -> S-Adenosyl-L-homocysteine + H+ + Precorrin 3 A  (cytosol)
   Genes: L880_RS0120850

17. precorrin-4 C11-methyltransferase (PC11M), EC 2.1.1.133
   S-Adenosyl-L-methionine + Precorrin 4 -> S-Adenosyl-L-homocysteine + H+ + Precorrin 5  (cytosol)
   Genes: L880_RS0120875

18. precorrin-8X methylmutase (PC8XM), EC 5.4.1.2
   H+ + Precorrin 8 -> Hydrogenobyrinate  (cytosol)
   Genes: L880_RS0120865

19. alpha-ribazole 5-phosphate phosphatase (RZ5PP), EC 3.1.3.-
   N1-(5-Phospho-alpha-D-ribosyl)-5,6-dimethylbenzimidazole + H2O -> phosphate + N1-(alpha-D-ribosyl)-5,6-dimethylbenzimidazole  (cytosol)
   Genes: L880_RS33835

20. sirohydrochlorin cobaltochelatase, irreversible (SHCHCC2), EC 4.99.1.3
   Co2+ + sirohydrochlorin -> cobalt-precorrin 2 + H+  (cytosol)
   Genes: L880_RS0120870 or L880_RS0108300

21. precorrin-2 C20-methyltransferase (CPC2MT), EC 2.1.1.130
   S-Adenosyl-L-methionine + cobalt-precorrin 2 -> S-Adenosyl-L-homocysteine + cobalt-precorrin 3 + H+  (cytosol)
   Genes: L880_RS0120850

22. precorrin-3B C17-methyltransferase (CPC3MT), EC 2.1.1.131
   S-Adenosyl-L-methionine + cobalt-precorrin 3 -> S-Adenosyl-L-homocysteine + cobalt-precorrin 4  (cytosol)
   Genes: L880_RS33030

23. precorrin-4 C11-methyltransferase (CPC4MT), EC 2.1.1.133
   S-Adenosyl-L-methionine + cobalt-precorrin 4 -> S-Adenosyl-L-homocysteine + cobalt-precorrin 5 + H+  (cytosol)
   Genes: L880_RS0120875

24. threonine-phosphate decarboxylase (THRPD), EC 4.1.1.81
   H+ + L-Threonine O-3-phosphate -> D-1-Aminopropan-2-ol O-phosphate + CO2  (cytosol)
   Genes: L880_RS0118535